One subsystem of panAsp_v2 (panAsp-GEM), a genome-scale metabolic model of Aspergillus oryzae: 9 reactions and 11 genes.

reaction | equation | compartment | EC | gene rule | PMID
Gamma-Glutamylcysteine synthetase | ATP + L-cysteine + L-glutamate -> ADP + gamma-L-glutamyl-L-cysteine + phosphate | cytoplasm | 6.3.2.2 | AO090012000764 | -
Glutathione synthetase | ATP + gamma-L-glutamyl-L-cysteine + glycine -> ADP + phosphate + glutathione | cytoplasm | 6.3.2.3 | AO090138000051 or AO090701000193 | -
Gamma-glutamyltranspeptidase | L-alanine + glutathione -> L-gamma-glutamyl-L-alanine + L-cysteinylglycine | cytoplasm | 2.3.2.2 | AO090113000029;AO090113000027 or AO090005000171;AO090023000537;AO090005000170;AO090005000169 or AO090009000211 | -
Gamma-glutamylcyclotransferase | L-gamma-glutamyl-L-alanine -> 5-oxo-L-proline + L-alanine | cytoplasm | 2.3.2.4 | - | -
5-oxo-L-prolinase | 5-oxo-L-proline + ATP + 2 H2O -> ADP + L-glutamate + phosphate | cytoplasm | 3.5.2.9 | AO090103000420;AO090103000443;AO090103000440 or AO090005000015 or AO090005000956;AO090005000957;AO090005000958 | -
Cysteinylglycinase aminopeptidase | L-cysteinylglycine + H2O -> L-cysteine + glycine | cytoplasm | 3.4.11.2 | - | -
Glutathione peroxidase | hydrogen peroxide + 2 glutathione -> 2 H2O + oxidized glutathione | cytoplasm | 1.11.1.9 | AO090005000739 | -
Glutathione reductase | NADPH + oxidized glutathione -> 2 glutathione + NADP(+) | cytoplasm | 1.6.4.2, 1.8.1.7 | AO090005001092 | -
Glutathione S-transferase | glutathione + RX -> HX + oxidized glutathione | cytoplasm | 2.5.1.18 | - | -

Genes: AO090012000764, AO090138000051, AO090701000193, AO090113000029;AO090113000027, AO090005000171;AO090023000537;AO090005000170;AO090005000169, AO090009000211, AO090103000420;AO090103000443;AO090103000440, AO090005000015, AO090005000956;AO090005000957;AO090005000958, AO090005000739, AO090005001092

Subsystem: Glutathione biosynthesis